Organism: Tarenaya hassleriana
Source: MapMan bin assignment (PLAZA 5.0)

Genes assigned to this bin (1):
- THA.LOC104821420

MapMan bin: Protein translocation > chloroplast > inner envelope TIC translocation system > AAA-ATPase motor complex > malate dehydrogenase component
Identifier: 23.1.3.4.3
Parent bin: Protein translocation > chloroplast > inner envelope TIC translocation system > AAA-ATPase motor complex
